FMN biosynthesis in Metarhizium brunneum

Class: Cofactor biosynthesis. Proteins placed by automatic annotation (unreviewed entries).

Sub-pathway: FMN from riboflavin (ATP route)
Step 1 of 1: riboflavin kinase (EC 2.7.1.26). Genes: FMN1_0 (G6M90_00g038500, A0A7D5Z245), FMN1_1 (G6M90_00g092620, A0A7D5Z8Y8)
  riboflavin + ATP = FMN + ADP + H(+) [RHEA:14357]
